Glycine and Serine Metabolism in Tumebacillus flagellatus GST4
Subsystem of EMBL GEMs Tumebacillus flagellatus GST4, a genome-scale metabolic model of Tumebacillus flagellatus GST4. It holds 9 reactions and 12 genes.
The model file names no subsystems; reactions are grouped by the subsystem or pathway that their identifiers have in BiGG, VMH, KEGG or MetaCyc, so a group may be only a fragment of its pathway.

- Nicotinamide adenine dinucleotide phosphate + D-Serine ⇌ 2-Aminomalonate semialdehyde + H+ + Nicotinamide adenine dinucleotide phosphate - reduced in the cytosol. D-serine dehydrogenase, encoded by WP_038084570.1.
- Nicotinamide adenine dinucleotide phosphate + L-Serine ⇌ 2-Aminomalonate semialdehyde + H+ + Nicotinamide adenine dinucleotide phosphate - reduced in the cytosol. L-serine dehydrogenase (EC 1.1.1.276), encoded by WP_038084570.1.
- ATP + (R)-Glycerate → D-Glycerate 2-phosphate + ADP + H+ in the cytosol. Glycerate kinase (EC 2.7.1.31), encoded by WP_038089178.1.
- 3-Phospho-D-glycerate + Nicotinamide adenine dinucleotide → 3-Phosphohydroxypyruvate + H+ + Nicotinamide adenine dinucleotide - reduced in the cytosol. Phosphoglycerate dehydrogenase (EC 1.1.1.95), encoded by WP_038084103.1 or WP_038084955.1 or WP_038085049.1.
- 3-Phosphohydroxypyruvate + L-Glutamate → 2-Oxoglutarate + O-Phospho-L-serine in the cytosol. Phosphoserine transaminase (EC 2.6.1.52), encoded by WP_052036486.1.
- H2O + O-Phospho-L-serine → Phosphate + L-Serine in the cytosol. Phosphoserine phosphatase (L-serine) (EC 3.1.3.3), encoded by WP_038088500.1.
- L-Serine + 5,6,7,8-Tetrahydrofolate ⇌ Glycine + H2O + 5,10-Methylenetetrahydrofolate in the cytosol. Glycine hydroxymethyltransferase, reversible (EC 2.1.2.1), encoded by WP_038087490.1.
- Acetyl-CoA + Glycine ⇌ L-2-Amino-3-oxobutanoate + Coenzyme A in the cytosol. Glycine C-acetyltransferase (EC 2.3.1.37), encoded by WP_038088656.1.
- L-Serine → Ammonium + Pyruvate in the cytosol. L-serine deaminase (EC 4.3.1.19), encoded by WP_052035857.1 or (WP_038091722.1 and WP_038091724.1).